Starch and sucrose metabolism in Bacteroides helcogenes P 36 108
Subsystem of AGORA2 Bacteroides helcogenes P 36 108, a genome-scale metabolic model of Bacteroides helcogenes P 36 108, version 2.01. It holds 17 reactions and 15 genes.

1. Amylomaltase (maltotriose), EC 2.4.1.25
   Maltose + maltotriose -> D-glucose + Maltotetraose  (cytosol)
   Genes: BACHE_RS00020

2. beta-glucosidase (methyl-alpha-D-glucoside), EC 3.2.1.21
   H2O + alpha-Methyl-D-glucoside <-> D-glucose + methanol  (cytosol)
   Genes: BACHE_RS02660 or BACHE_RS07760 or BACHE_RS03100 or BACHE_RS02280 or BACHE_RS07430 or BACHE_RS01250

3. beta-glucosidase, EC 3.2.1.21
   H2O + beta-Methylglucoside <-> D-glucose + methanol  (cytosol)
   Genes: BACHE_RS02280 or BACHE_RS07430 or BACHE_RS01250 or BACHE_RS07760 or BACHE_RS03100 or BACHE_RS02660

4. Maltose phosphorylase, EC 2.4.1.8
   Maltose + phosphate <-> beta D-Glucose 1-phosphate + D-glucose  (cytosol)
   Genes: BACHE_RS15155 and BACHE_RS15155

5. alpha,alpha-Trehalose:orthophosphate beta-D-glucosyltransferase, EC 2.4.1.64
   phosphate + Trehalose <-> beta D-Glucose 1-phosphate + D-glucose  (cytosol)
   Genes: BACHE_RS15155 and BACHE_RS15155

6. Amylomaltase (maltotetraose), EC 2.4.1.25
   Maltose + Maltotetraose -> D-glucose + maltopentaose  (cytosol)
   Genes: BACHE_RS00020

7. Amylomaltase (maltopentaose), EC 2.4.1.25
   Maltose + maltopentaose -> D-glucose + Maltohexaose  (cytosol)
   Genes: BACHE_RS00020

8. Amylomaltase (maltohexaose), EC 2.4.1.25
   Maltose + Maltohexaose -> D-glucose + maltoheptaose  (cytosol)
   Genes: BACHE_RS00020

9. Alpha-Amylase, Extracellular (Glygn2 -> Glygn4), periplasmatic
   glycogen, structure 2 (glycogenin-1,6-{7[1,4-Glc], 4[1,4-Glc]}) + 8 H2O -> 8 D-glucose + glycogen, structure 4 (glycogenin-1,6-{2[1,4-Glc], [1,4-Glc]})  (periplasm)

10. Oligo-1, 6-Glucosidase (Glygn4 -> Glygn5), Extracellular, periplasmatic
   glycogen, structure 4 (glycogenin-1,6-{2[1,4-Glc], [1,4-Glc]}) + H2O -> D-glucose + glycogen, structure 5 (glycogenin-2[1,4-Glc])  (periplasm)

11. Glucoamylase, Extracellular (Glygn5 -> Malt), periplasmatic
   glycogen, structure 5 (glycogenin-2[1,4-Glc]) + H2O -> Tyr-194 of apo-glycogenin protein (primer for glycogen synthesis) + Maltose  (periplasm)

12. 1,4-beta-D-Glucan glucohydrolase, EC 3.2.1.21
   cellobiose + H2O -> 2 D-glucose  (cytosol)
   Genes: BACHE_RS02660 or BACHE_RS07760 or BACHE_RS03100 or BACHE_RS02280 or BACHE_RS07430 or BACHE_RS01250

13. glycogen phosphorylase
   Glycogen + phosphate -> D-Glucose 1-phosphate  (cytosol)
   Genes: BACHE_RS10040

14. Glucose-1-phosphate cytidylyltransferase (EC 2.7.7.33)
   CTP + D-Glucose 1-phosphate + H+ <-> CDPglucose + Diphosphate  (cytosol)
   Genes: BACHE_RS09770

15. Alpha-Glucosidase, EC 3.2.1.20
   H2O + Maltose -> 2 D-glucose  (cytosol)
   Genes: BACHE_RS01260 or BACHE_RS00620

16. maltose O-acetyltransferase, EC 2.3.1.79
   Acetyl-CoA + Maltose <-> Acetyl-maltose + CoA  (cytosol)
   Genes: BACHE_RS00800 or BACHE_RS14885

17. Alpha, Alpha-Trehalase, EC 3.2.1.28
   H2O + Trehalose -> 2 D-glucose  (cytosol)
   Genes: BACHE_RS00300

Genes: BACHE_RS00020, BACHE_RS02660, BACHE_RS07760, BACHE_RS03100, BACHE_RS02280, BACHE_RS07430, BACHE_RS01250, BACHE_RS09770, BACHE_RS10040, BACHE_RS01260, BACHE_RS00620, BACHE_RS00800, BACHE_RS14885, BACHE_RS15155, BACHE_RS00300